Gut microbiome atlas model msp_0575: Transport
Organism: [Eubacteriaceae] bacterium CHKCI004 & [Eubacterium] sp. An3 (metagenomic species pangenome msp_0575)
153 reactions.
The model file names no subsystems; reactions are grouped by the subsystem or pathway that their identifiers have in BiGG, VMH, KEGG or MetaCyc, so a group may be only a fragment of its pathway.

- Cl- [boundary] ⇌ Cl- [cytosol]. t_Cl, no gene assigned.
- Sulfate [boundary] ⇌ Sulfate [cytosol]. t_Sulfate, no gene assigned.
- Cu2+ [boundary] ⇌ Cu2+ [cytosol]. t_Cu2+, no gene assigned.
- Mg [boundary] ⇌ Mg [cytosol]. t_Mg, no gene assigned.
- Ca2+ [boundary] ⇌ Ca2+ [cytosol]. t_Ca2+, no gene assigned.
- NH3 [boundary] ⇌ NH3 [cytosol]. t_NH3, no gene assigned.
- H2O [boundary] ⇌ H2O [cytosol]. t_H2O, no gene assigned.
- Biomass [boundary] ⇌ Biomass [cytosol]. t_Biomass, no gene assigned.
- D-Lactate [boundary] ⇌ D-Lactate [cytosol]. t_D-Lactate, no gene assigned.
- Ethanol [boundary] ⇌ Ethanol [cytosol]. t_Ethanol, no gene assigned.
- Formate [boundary] ⇌ Formate [cytosol]. t_Formate, no gene assigned.
- H2 [boundary] ⇌ H2 [cytosol]. t_H2, no gene assigned.
- L-Lactate [boundary] ⇌ L-Lactate [cytosol]. t_L-Lactate, no gene assigned.
- Nitrite [boundary] ⇌ Nitrite [cytosol]. t_Nitrite, no gene assigned.
- Phosphate [boundary] ⇌ Phosphate [cytosol]. t_Phosphate, no gene assigned.
- Propionate [boundary] ⇌ Propionate [cytosol]. t_Propionate, no gene assigned.
- O2 [boundary] ⇌ O2 [cytosol]. t_O2, no gene assigned.
- D-Glucose [boundary] ⇌ D-Glucose [cytosol]. t_D-Glucose, no gene assigned.
- CO2 [boundary] ⇌ CO2 [cytosol]. t_CO2, no gene assigned.
- Acetate [boundary] ⇌ Acetate [cytosol]. t_Acetate, no gene assigned.
- Succinate [boundary] ⇌ Succinate [cytosol]. t_Succinate, no gene assigned.
- H2S [boundary] ⇌ H2S [cytosol]. t_H2S, no gene assigned.
- Fe2+ [boundary] ⇌ Fe2+ [cytosol]. t_Fe2, no gene assigned.
- fe3 [boundary] ⇌ fe3 [cytosol]. t_fe3, no gene assigned.
- Acetaldehyde [boundary] ⇌ Acetaldehyde [cytosol]. t_Acetaldehyde, no gene assigned.
- Adenosine [boundary] ⇌ Adenosine [cytosol]. t_Adenosine, no gene assigned.
- AMP [boundary] ⇌ AMP [cytosol]. t_AMP, no gene assigned.
- Amylotriose [boundary] ⇌ Amylotriose [cytosol]. t_Amylotriose, no gene assigned.
- BIOT [boundary] ⇌ BIOT [cytosol]. t_BIOT, no gene assigned.
- Cytidine [boundary] ⇌ Cytidine [cytosol]. t_Cytidine, no gene assigned.
- Cytosine [boundary] ⇌ Cytosine [cytosol]. t_Cytosine, no gene assigned.
- D-Alanine [boundary] ⇌ D-Alanine [cytosol]. t_DAlanine, no gene assigned.
- Deoxyadenosine [boundary] ⇌ Deoxyadenosine [cytosol]. t_Deoxyadenosine, no gene assigned.
- Deoxyguanosine [boundary] ⇌ Deoxyguanosine [cytosol]. t_Deoxyguanosine, no gene assigned.
- Deoxyinosine [boundary] ⇌ Deoxyinosine [cytosol]. t_Deoxyinosine, no gene assigned.
- Deoxyuridine [boundary] ⇌ Deoxyuridine [cytosol]. t_Deoxyuridine, no gene assigned.
- D-Ribose [boundary] ⇌ D-Ribose [cytosol]. t_DRibose, no gene assigned.
- D-Serine [boundary] ⇌ D-Serine [cytosol]. t_DSerine, no gene assigned.
- Glycerol [boundary] ⇌ Glycerol [cytosol]. t_Glycerol, no gene assigned.
- GSH [boundary] ⇌ GSH [cytosol]. t_GSH, no gene assigned.
- Guanine [boundary] ⇌ Guanine [cytosol]. t_Guanine, no gene assigned.
- H2S2O3 [boundary] ⇌ H2S2O3 [cytosol]. t_H2S2O3, no gene assigned.
- Heme [boundary] ⇌ Heme [cytosol]. t_Heme, no gene assigned.
- Homocysteine [boundary] ⇌ Homocysteine [cytosol]. t_Homocysteine, no gene assigned.
- HYXN [boundary] ⇌ HYXN [cytosol]. t_HYXN, no gene assigned.
- Inosine [boundary] ⇌ Inosine [cytosol]. t_Inosine, no gene assigned.
- LACT [boundary] ⇌ LACT [cytosol]. t_LACT, no gene assigned.
- L-Alanine [boundary] ⇌ L-Alanine [cytosol]. t_LAlanine, no gene assigned.
- L-Arginine [boundary] ⇌ L-Arginine [cytosol]. t_LArginine, no gene assigned.
- L-Asparagine [boundary] ⇌ L-Asparagine [cytosol]. t_LAsparagine, no gene assigned.
- L-Aspartate [boundary] ⇌ L-Aspartate [cytosol]. t_LAspartate, no gene assigned.
- L-Cysteine [boundary] ⇌ L-Cysteine [cytosol]. t_LCysteine, no gene assigned.
- L-Glutamate [boundary] ⇌ L-Glutamate [cytosol]. t_LGlutamate, no gene assigned.
- L-Glutamine [boundary] ⇌ L-Glutamine [cytosol]. t_LGlutamine, no gene assigned.
- L-Histidine [boundary] ⇌ L-Histidine [cytosol]. t_LHistidine, no gene assigned.
- L-Inositol [boundary] ⇌ L-Inositol [cytosol]. t_LInositol, no gene assigned.
- L-Isoleucine [boundary] ⇌ L-Isoleucine [cytosol]. t_LIsoleucine, no gene assigned.
- L-Leucine [boundary] ⇌ L-Leucine [cytosol]. t_LLeucine, no gene assigned.
- L-Lysine [boundary] ⇌ L-Lysine [cytosol]. t_LLysine, no gene assigned.
- L-Methionine [boundary] ⇌ L-Methionine [cytosol]. t_LMethionine, no gene assigned.
- L-Phenylalanine [boundary] ⇌ L-Phenylalanine [cytosol]. t_LPhenylalanine, no gene assigned.
- L-Threonine [boundary] ⇌ L-Threonine [cytosol]. t_LThreonine, no gene assigned.
- L-Tryptophan [boundary] ⇌ L-Tryptophan [cytosol]. t_LTryptophan, no gene assigned.
- L-Tyrosine [boundary] ⇌ L-Tyrosine [cytosol]. t_LTyrosine, no gene assigned.
- L-Valine [boundary] ⇌ L-Valine [cytosol]. t_LValine, no gene assigned.
- Maltose [boundary] ⇌ Maltose [cytosol]. t_Maltose, no gene assigned.
- Niacin [boundary] ⇌ Niacin [cytosol]. t_Niacin, no gene assigned.
- Ornithine [boundary] ⇌ Ornithine [cytosol]. t_Ornithine, no gene assigned.
- PPi [boundary] ⇌ PPi [cytosol]. t_PPi, no gene assigned.
- Pyridoxol [boundary] ⇌ Pyridoxol [cytosol]. t_Pyridoxol, no gene assigned.
- XAN [boundary] ⇌ XAN [cytosol]. t_XAN, no gene assigned.
- 1,3-Propanediol [boundary] ⇌ 1,3-Propanediol [cytosol]. t_1,3Propanediol, no gene assigned.
- 5'-Deoxyadenosine [boundary] ⇌ 5'-Deoxyadenosine [cytosol]. t_5Deoxyadenosine, no gene assigned.
- Acetoacetate [boundary] ⇌ Acetoacetate [cytosol]. t_Acetoacetate, no gene assigned.
- Calomide [boundary] ⇌ Calomide [cytosol]. t_Calomide, no gene assigned.
- Cbl [boundary] ⇌ Cbl [cytosol]. t_Cbl, no gene assigned.
- Citrate [boundary] ⇌ Citrate [cytosol]. t_Citrate, no gene assigned.
- Cys-Gly [boundary] ⇌ Cys-Gly [cytosol]. t_CysGly, no gene assigned.
- Glycine [boundary] ⇌ Glycine [cytosol]. t_Glycine, no gene assigned.
- Glycolaldehyde [boundary] ⇌ Glycolaldehyde [cytosol]. t_Glycolaldehyde, no gene assigned.
- L-Proline [boundary] ⇌ L-Proline [cytosol]. t_LProline, no gene assigned.
- Maltohexaose [boundary] ⇌ Maltohexaose [cytosol]. t_Maltohexaose, no gene assigned.
- Methanol [boundary] ⇌ Methanol [cytosol]. t_Methanol, no gene assigned.
- N-Acetyl-D-glucosamine [boundary] ⇌ N-Acetyl-D-glucosamine [cytosol]. t_NAcetylDglucosamine, no gene assigned.
- PM [boundary] ⇌ PM [cytosol]. t_PM, no gene assigned.
- Putrescine [boundary] ⇌ Putrescine [cytosol]. t_Putrescine, no gene assigned.
- Pyridoxal [boundary] ⇌ Pyridoxal [cytosol]. t_Pyridoxal, no gene assigned.
- Riboflavin [boundary] ⇌ Riboflavin [cytosol]. t_Riboflavin, no gene assigned.
- Salicin [boundary] ⇌ Salicin [cytosol]. t_Salicin, no gene assigned.
- Sorbitol [boundary] ⇌ Sorbitol [cytosol]. t_Sorbitol, no gene assigned.
- Spermidine [boundary] ⇌ Spermidine [cytosol]. t_Spermidine, no gene assigned.
- Sucrose [boundary] ⇌ Sucrose [cytosol]. t_Sucrose, no gene assigned.
- Thiamin [boundary] ⇌ Thiamin [cytosol]. t_Thiamin, no gene assigned.
- Thyminose [boundary] ⇌ Thyminose [cytosol]. t_Thyminose, no gene assigned.
- TRHL [boundary] ⇌ TRHL [cytosol]. t_TRHL, no gene assigned.
- Tryptamine [boundary] ⇌ Tryptamine [cytosol]. t_Tryptamine, no gene assigned.
- Tyramine [boundary] ⇌ Tyramine [cytosol]. t_Tyramine, no gene assigned.
- Uracil [boundary] ⇌ Uracil [cytosol]. t_Uracil, no gene assigned.
- Uridine [boundary] ⇌ Uridine [cytosol]. t_Uridine, no gene assigned.
- Ursin [boundary] ⇌ Ursin [cytosol]. t_Ursin, no gene assigned.
- Mn2+ [boundary] ⇌ Mn2+ [cytosol]. t_Mn2+, no gene assigned.
- Formaldehyde [boundary] ⇌ Formaldehyde [cytosol]. t_Formaldehyde, no gene assigned.
- Fumarate [boundary] ⇌ Fumarate [cytosol]. t_Fumarate, no gene assigned.
- Oxidized glutathione [boundary] ⇌ Oxidized glutathione [cytosol]. t_Oxidized glutathione, no gene assigned.
- Adenine [boundary] ⇌ Adenine [cytosol]. t_Adenine, no gene assigned.
- Nicotinamide [boundary] ⇌ Nicotinamide [cytosol]. t_Nicotinamide, no gene assigned.
- Co2+ [boundary] ⇌ Co2+ [cytosol]. t_Co2+, no gene assigned.
- D-Glutamate [boundary] ⇌ D-Glutamate [cytosol]. t_D-Glutamate, no gene assigned.
- Chorismate [boundary] ⇌ Chorismate [cytosol]. t_Chorismate, no gene assigned.
- Folate [boundary] ⇌ Folate [cytosol]. t_Folate, no gene assigned.
- Siroheme [boundary] ⇌ Siroheme [cytosol]. t_Siroheme, no gene assigned.
- Selenate [boundary] ⇌ Selenate [cytosol]. t_Selenate, no gene assigned.
- Menaquinone 7 [boundary] ⇌ Menaquinone 7 [cytosol]. t_Menaquinone 7, no gene assigned.
- NADH [cytosol] + 5 H+ [cytosol] + Menaquinone 7 [cytosol] → NAD [cytosol] + mql7 [cytosol] + 4 H+ [extracellularC]. NADH dehydrogenase (menaquinone-7 & 4 protons) (EC 1.6.5.3), no gene assigned.
- NADH [cytosol] + 3 H+ [cytosol] + Menaquinone 7 [cytosol] → NAD [cytosol] + mql7 [cytosol] + 2 H+ [extracellularC]. NADH dehydrogenase (Menaquinone 7 & 2 protons), no gene assigned.
- 2-Demethylmenaquinone 8 [boundary] ⇌ 2-Demethylmenaquinone 8 [cytosol]. t_2-Demethylmenaquinone 8, no gene assigned.
- NADH [cytosol] + 2-Demethylmenaquinone 8 [cytosol] + H+ [extracellularC] → NAD [cytosol] + 2-Demethylmenaquinol 8 [cytosol]. NADH dehydrogenase (demethylmenaquinone-8 & 3 protons) (periplasm) (EC 1.6.5.3), no gene assigned.
- NADH [cytosol] + 3.8 H+ [cytosol] + 2-Demethylmenaquinone 8 [cytosol] → NAD [cytosol] + 2-Demethylmenaquinol 8 [cytosol] + 2.8 H+ [extracellularC]. NADH dehydrogenase (demethylmenaquinone-8 & 2.8 protons) (EC 1.6.5.3), no gene assigned.
- Menaquinone 8 [boundary] ⇌ Menaquinone 8 [cytosol]. t_Menaquinone 8, no gene assigned.
- NADH [cytosol] + 4 H+ [cytosol] + Menaquinone 8 [cytosol] → NAD [cytosol] + Menaquinol 8 [cytosol] + 3 H+ [extracellularC]. NADH dehydrogenase (menaquinone-8 & 3 protons) (periplasm) (EC 1.6.5.3), no gene assigned.
- NADH [cytosol] + 3 H+ [cytosol] + Menaquinone 8 [cytosol] → NAD [cytosol] + Menaquinol 8 [cytosol] + 2 H+ [extracellularC]. NADH dehydrogenase (menaquinone-8 & 2 protons) (EC 1.6.5.3), no gene assigned.
- Ubiquinone-8 [boundary] ⇌ Ubiquinone-8 [cytosol]. t_Ubiquinone-8, no gene assigned.
- 2-Oxobutyrate [boundary] ⇌ 2-Oxobutyrate [cytosol]. t_2-Oxobutyrate, no gene assigned.
- 3MOP [boundary] ⇌ 3MOP [cytosol]. t_3MOP, no gene assigned.
- Glycerol-3-phosphate [boundary] ⇌ Glycerol-3-phosphate [cytosol]. t_Glycerol-3-phosphate, no gene assigned.
- H+ [boundary] ⇌ H+ [cytosol]. t_H+, no gene assigned.
- indol [boundary] ⇌ indol [cytosol]. t_indol, no gene assigned.
- Nicotinamide ribonucleotide [boundary] ⇌ Nicotinamide ribonucleotide [cytosol]. t_Nicotinamide ribonucleotide, no gene assigned.
- PAN [boundary] ⇌ PAN [cytosol]. t_PAN, no gene assigned.
- Pyridoxal phosphate [boundary] ⇌ Pyridoxal phosphate [cytosol]. t_Pyridoxal phosphate, no gene assigned.
- Zn2+ [boundary] ⇌ Zn2+ [cytosol]. t_Zn2+, no gene assigned.
- 1,2-Diacyl-sn-glycerol dioctadecanoyl [boundary] ⇌ 1,2-Diacyl-sn-glycerol dioctadecanoyl [cytosol]. t_1,2-Diacyl-sn-glycerol dioctadecanoyl, no gene assigned.
- meso-2,6-Diaminopimelate [boundary] ⇌ meso-2,6-Diaminopimelate [cytosol]. t_meso-2,6-Diaminopimelate, no gene assigned.
- L-Serine [boundary] ⇌ L-Serine [cytosol]. t_L-Serine, no gene assigned.
- D-Fructose [boundary] ⇌ D-Fructose [cytosol]. t_D-Fructose, no gene assigned.
- D-Mannose [boundary] ⇌ D-Mannose [cytosol]. t_D-Mannose, no gene assigned.
- D-Mannitol [boundary] ⇌ D-Mannitol [cytosol]. t_D-Mannitol, no gene assigned.
- beta D-Galactose [boundary] ⇌ beta D-Galactose [cytosol]. t_beta D-Galactose, no gene assigned.
- L-Fucose [boundary] ⇌ L-Fucose [cytosol]. t_L-Fucose, no gene assigned.
- Starch [boundary] ⇌ Starch [cytosol]. t_Starch, no gene assigned.
- octanoate [boundary] ⇌ octanoate [cytosol]. t_octanoate, no gene assigned.
- Melibiose [boundary] ⇌ Melibiose [cytosol]. t_Melibiose, no gene assigned.
- Amylose [boundary] ⇌ Amylose [cytosol]. t_Amylose, no gene assigned.
- Melitose [boundary] ⇌ Melitose [cytosol]. t_Raffinose_Melitose, no gene assigned.
- Isovaleric acid [boundary] ⇌ Isovaleric acid [cytosol]. t_Isovaleric_acid, no gene assigned.
- H2O2 [boundary] ⇌ H2O2 [cytosol]. t_H2O2, no gene assigned.
- NADH [cytosol] + 4 H+ [cytosol] + Ubiquinone-8 [cytosol] → NAD [cytosol] + Ubiquinol-8 [cytosol] + 3 H+ [extracellularC]. NADH dehydrogenase (ubiquinone-8 & 3 protons) (periplasm) (EC 1.6.5.3), no gene assigned.
- QH2 [cytosol] → Q [cytosol] + 2 H+ [extracellularC]. NADH:ubiquinone oxidoreductase (EC 1.6.5.3, 1.6.99.3), no gene assigned.
- NADH [cytosol] + 5 H+ [cytosol] + Ubiquinone-8 [cytosol] → NAD [cytosol] + Ubiquinol-8 [cytosol] + 4 H+ [extracellularC]. NADH dehydrogenase (ubiquinone-8 & 4 protons) (EC 1.6.5.3), no gene assigned.
- NADH [cytosol] + 5 H+ [cytosol] + methylmenaquinone 7 [cytosol] → NAD [cytosol] + methymenaquinol 7 [cytosol] + 4 H+ [extracellularC]. NADH dehydrogenase (methylmenaquinone-7 & 4 protons) (EC 1.6.5.3), no gene assigned.
- NADH [cytosol] + 4.5 H+ [cytosol] + Ubiquinone-8 [cytosol] → NAD [cytosol] + Ubiquinol-8 [cytosol] + 3.5 H+ [extracellularC]. NADH dehydrogenase (ubiquinone-8 & 3.5 protons) (EC 1.6.5.3), no gene assigned.
- Sulfite [boundary] ⇌ Sulfite [cytosol]. t_Sulfite, no gene assigned.
- N2 [boundary] ⇌ N2 [cytosol]. t_Nitrogen, no gene assigned.